MapMan bin: Protein homeostasis > proteolysis > threonine-type peptidase activities > T3-class gamma-glutamyl transpeptidase (GGT)
Species: Cucumis sativus L.
Database: MapMan bin assignment (PLAZA 5.0)
Identifier: 19.4.4.1
Parent bin: Protein homeostasis > proteolysis > threonine-type peptidase activities

Genes assigned to this bin (2):
- CsaV3_2G001680
- CsaV3_6G045790
